DNA replication - Marinomonas foliarum
KEGG pathway mfoi03030
Organism: Marinomonas foliarum (Prokaryotes > Bacteria > other Gammaproteobacteria > Marinomonas)
Derived from the reference map by orthology, which does not show that the pathway is active here.
Class: Genetic Information Processing > Replication and repair

Genes
dnaQ (JSY38_02700): DNA polymerase III subunit epsilon [K02342; EC 2.7.7.7]
JSY38_07195: 3'-5' exonuclease [K02342; EC 2.7.7.7]
JSY38_08625: 3'-5' exonuclease [K02342; EC 2.7.7.7]
dnaE (JSY38_04555): DNA polymerase III subunit alpha [K02337; EC 2.7.7.7]
dnaX (JSY38_17610): DNA polymerase III subunit gamma/tau [K02343; EC 2.7.7.7]
holB (JSY38_00865): DNA polymerase III subunit delta' [K02341; EC 2.7.7.7]
holA (JSY38_01980): DNA polymerase III subunit delta [K02340; EC 2.7.7.7]
dnaN (JSY38_09265): DNA polymerase III subunit beta [K02338; EC 2.7.7.7]
dnaB (JSY38_14130): replicative DNA helicase [K02314; EC 5.6.2.3]
JSY38_13500: DNA primase [K02316; EC 2.7.7.101]
ssb (JSY38_08150): single-stranded DNA-binding protein [K03111]
rnhA (JSY38_02705): ribonuclease HI [K03469; EC 3.1.26.4]
rnhB (JSY38_04560): ribonuclease HII [K03470; EC 3.1.26.4]
polA (JSY38_10320): DNA polymerase I [K02335; EC 2.7.7.7]
ligA (JSY38_14410): NAD-dependent DNA ligase LigA [K01972; EC 6.5.1.2]
